Organism: Cucumis melo
Source: MuskmelonCyc enzyme list, placed on PMN pathways by enzyme name (computationally predicted pathway/genome database)

Reaction steps:
1. 3-(4-hydroxyphenyl)pyruvate + dioxygen => CO2 + homogentisate (EC 1.13.11.27)
   enzyme: 4-hydroxyphenylpyruvate dioxygenase, encoded by MELO3C022961.2, MELO3C029005.2
2. all-trans-nonaprenyl diphosphate + homogentisate + H+ => 2-methyl-6-all-trans-nonaprenyl-1,4-benzoquinol + CO2 + diphosphate (EC 2.5.1.117)
   enzyme: homogentisate solanyltransferase, encoded by MELO3C009589.2, MELO3C031003.2
3. S-adenosyl-L-methionine + 2-methyl-6-all-trans-nonaprenyl-1,4-benzoquinol => plastoquinol-9 + S-adenosyl-L-homocysteine + H+ (EC 2.1.1.295)
   enzyme: 2-methyl-6-solanyl-1,4-benzoquinone methyltransferase, encoded by MELO3C014321.2

Genes (5): MELO3C022961.2, MELO3C029005.2, MELO3C009589.2, MELO3C031003.2, MELO3C014321.2

Pathway name: plastoquinol-9 biosynthesis I

Identifier: PWY-1581
Synonyms: plastoquinone biosynthesis I; plastoquinone-9 biosynthesis I; plastoquinol biosynthesis I
Pathway class: Plastoquinol Biosynthesis
Part of: superpathway of plastoquinol biosynthesis
Evidence in the reference record: computational, experimental
References: PMID 11959123, 20400515

Summary (from the reference record of this pathway):
Plastoquinone, like ubiquinone, is a benzoquinone electron carrier. Plastoquinone is a member of the photosynthetic electron transport chain and is also a cofactor involved in the desaturation of phytoene in the synthesis of carotenoid, a photosynthetic pigment. It is found in higher plants, cyanobacteria and red, brown and green algae. Plastoquinone was isolated originally in in 1946 from alfalfa, but was not identified at the time. It was rediscovered in 1959 and its structure described in the same year (see [PMID 7022156]). The pathway for the biosynthesis of plastoquinone in plants starts with 3-(4-hydroxyphenyl)pyruvate, which is converted to homogentisate. homogentisate is a branching point in the formation of plastoquinones and tocopherols. The committed step in plastoquinone biosynthesis is condensation of homogentisate and all-trans-nonaprenyl diphosphate, which is catalyzed by homogentisate solanyltransferase. A different enzyme (homogentisate phytyltransferase) catalyzes the condensation of homogentisate with phytyl diphosphate, the committed step for biosynthesis of tocopherols (see vitamin E biosynthesis (tocopherols)). There is some indication that the pathway for plastoquinone biosynthesis in cyanobacteria may be different than that of plants. Inactivation of the cyanobacterial MONOMER-13901, which catalyzes the conversion of 3-(4-hydroxyphenyl)pyruvate to homogentisate, while abolishing tocopherol biosynthesis, had no effect on the synthesis of plastoquinone [PMID 12123828]. This finding suggests that plastoquinone may be synthesized in cyanobacteria by a different pathway. However, such an alternative pathway has not been described.
